Organism: Mus musculus (translated from human by orthology)

Regulation collected from pathway and interaction resources:
1. ptchd1 (Patched domain-containing protein 1) activates [this gene product] [SIGNOR; PMID 29118110]
2. E2f4 (Transcription factor E2F4) regulates transcription of [this gene product] [HTRIdb; PMID 17531812]
3. Binding partners, no direction known: Mtnr1b [HINT, HPRD, SPIKE; PMID 17215244, 26514267, 17145710]; Q78ZM0 [HINT, Lit-BM-17; PMID 22673115, 24344282, 27889239, 33961781, 35271311]; Snx1 [HPRD, SPIKE; PMID 11102511, 16189514]; Snx27 [BioGRID, HINT; PMID 27649450, 24980502, 35271311]; Tbc1d5 [HINT, IntAct; PMID 20923837, 24980502, 33961781, 35271311, 37172566]; Vps26a [DIP, HINT, HuRI, IntAct, Lit-BM-17; PMID 16732284, 17891154, 24747528, 11102511, 24152121, 24344282, 24980502, 26496610, 27889239, 33762348, 33961781, 35271311, 37172566, 15078903, 32296183, 26186194]; Vps26b [HINT, HPRD, HuRI, IntAct; PMID 16190980, 24980502, 26496610, 33961781, 35271311, 32296183]; Vps29 [DIP, HINT, HPRD, HuRI, IntAct; PMID 17891154, 24747528, 11102511, 24152121, 24344282, 24980502, 25502805, 29229824, 33762348, 33961781, 35271311, 37172566, 38487369, 38607248, 25416956, 31515488, 32296183]; Washc2 [HINT, IntAct, Lit-BM-17; PMID 20923837, 24980502, 35271311]

Target: Vps35
Identifier: Q9EQH3
Protein name: Vacuolar protein sorting-associated protein 35